Pyrimidine biosynthesis in Candidatus Fukatsuia symbiotica 5D

Genome GCF_003122425.1 (Gammaproteobacteria); 8 of 10 orthologous groups present.

- PyrB, Asparta (COG0540; Hte carbamoyltransferase, catalytic subunit): CCS41_RS11540 (WP_072550749.1, 309 aa)
- PyrC, Dihydroorotase (COG0418; EC 3.5.2.3): CCS41_RS11675 (WP_072550858.1, 348 aa)
- PyrD, Dihydroorotate dehydrogenase (COG0167; EC 1.3.5.2): CCS41_RS08710 (WP_072549723.1, 336 aa)
- PyrE, Orotate phosphoribosyltransferase (COG0461; EC 2.4.2.10): CCS41_RS01225 (WP_072549954.1, 215 aa)
- PyrF, Orotidine-5'-phosphate decarboxylase (COG0284; EC 4.1.1.23): CCS41_RS07685 (WP_072550798.1, 241 aa)
- Adk, Adenylate kinase (COG0563; EC 2.7.4.3): CCS41_RS00850 (WP_072550385.1, 228 aa)
- PyrH, Uridylate kinase (COG0528; EC 2.7.4.22): CCS41_RS12245 (WP_072550716.1, 242 aa)
- Ndk, Nucleoside diphosphate kinase (COG0105; EC 2.7.4.6): CCS41_RS10580 (WP_072550099.1, 142 aa)
Not found in this genome: AllB (COG0044), PyrG (COG0504)
